Pathway: Valine, leucine and isoleucine degradation - Entomoplasma freundtii
KEGG pathway efr00280
Organism: Entomoplasma freundtii (Prokaryotes > Bacteria > Mycoplasmatota > Entomoplasma)
Derived from the reference map by orthology, which does not show that the pathway is active here.
Class: Metabolism > Amino acid metabolism

## Reactions
- Enzyme N6-(dihydrolipoyl)lysine => Enzyme N6-(lipoyl)lysine. Enzyme N6-(dihydrolipoyl)lysine + NAD+ <=> Enzyme N6-(lipoyl)lysine + NADH + H+ (R07618, EC 1.8.1.4). Catalysed by dihydrolipoyl dehydrogenase: pdhD (EFREU_v1c02040).
